Target: A6K9M2
Organism: Rattus norvegicus (translated from human by orthology)
Evidence: text mining, prediction, high-throughput screens or automatic expansion of pathway diagrams; not curated as such by hand
Identifier: A6K9M2

Text-mined or predicted regulation:
- A0A0G2JSI8 represses transcription of A6K9M2 [GEREDB, PAZAR, DoRothEA confidence D; PMID 17185378]
- Nr1h3 induces transcription of A6K9M2 [GEREDB; PMID 20927647]
- Transcription factors without a cited paper, each regulates transcription of A6K9M2: A0A8I5ZJF5, E2f5, Irf9, Zfp644 [ReMap, DoRothEA confidence D]; Egr1, Esr1, Tal1 [PAZAR, DoRothEA confidence D]; Tcf12 [ENCODE-proximal]